One subsystem of Gut microbiome atlas model msp_0420, a genome-scale metabolic model of unclassified Ruminococcus (metagenomic species pangenome msp_0420): 164 reactions.
The model file names no subsystems; reactions are grouped by the subsystem or pathway that their identifiers have in BiGG, VMH, KEGG or MetaCyc, so a group may be only a fragment of its pathway.

1. cytochrome-c peroxidase, EC 1.11.1.5
   2 Cytochrome c2+ [cytosol] + 2 H+ [extracellular] + H2O2 [extracellular] -> 2 Cytochrome c3+ [cytosol] + 2 H2O [extracellular]

2. t_Cl
   Cl- [boundary] <-> Cl- [cytosol]

3. t_Sulfate
   Sulfate [boundary] <-> Sulfate [cytosol]

4. t_Cu2+
   Cu2+ [boundary] <-> Cu2+ [cytosol]

5. t_Mg
   Mg [boundary] <-> Mg [cytosol]

6. t_Ca2+
   Ca2+ [boundary] <-> Ca2+ [cytosol]

7. t_NH3
   NH3 [boundary] <-> NH3 [cytosol]

8. t_H2O
   H2O [boundary] <-> H2O [cytosol]

9. t_Biomass
   Biomass [boundary] <-> Biomass [cytosol]

10. t_Butyrate
   Butyrate [boundary] <-> Butyrate [cytosol]

11. t_D-Lactate
   D-Lactate [boundary] <-> D-Lactate [cytosol]

12. t_Ethanol
   Ethanol [boundary] <-> Ethanol [cytosol]

13. t_Formate
   Formate [boundary] <-> Formate [cytosol]

14. t_H2
   H2 [boundary] <-> H2 [cytosol]

15. t_L-Lactate
   L-Lactate [boundary] <-> L-Lactate [cytosol]

16. t_Nitrite
   Nitrite [boundary] <-> Nitrite [cytosol]

17. t_Phosphate
   Phosphate [boundary] <-> Phosphate [cytosol]

18. t_Propionate
   Propionate [boundary] <-> Propionate [cytosol]

19. t_O2
   O2 [boundary] <-> O2 [cytosol]

20. t_D-Glucose
   D-Glucose [boundary] <-> D-Glucose [cytosol]

21. t_CO2
   CO2 [boundary] <-> CO2 [cytosol]

22. t_Acetate
   Acetate [boundary] <-> Acetate [cytosol]

23. t_Succinate
   Succinate [boundary] <-> Succinate [cytosol]

24. t_(S,S)-2,3-Butanediol
   (S,S)-2,3-Butanediol [boundary] <-> (S,S)-2,3-Butanediol [cytosol]

25. t_H2S
   H2S [boundary] <-> H2S [cytosol]

26. t_Fe2
   Fe2+ [boundary] <-> Fe2+ [cytosol]

27. t_fe3
   fe3 [boundary] <-> fe3 [cytosol]

28. t_Acetaldehyde
   Acetaldehyde [boundary] <-> Acetaldehyde [cytosol]

29. t_Adenosine
   Adenosine [boundary] <-> Adenosine [cytosol]

30. t_AMP
   AMP [boundary] <-> AMP [cytosol]

31. t_Amylotriose
   Amylotriose [boundary] <-> Amylotriose [cytosol]

32. t_BIOT
   BIOT [boundary] <-> BIOT [cytosol]

33. t_Choline
   Choline [boundary] <-> Choline [cytosol]

34. t_Cytidine
   Cytidine [boundary] <-> Cytidine [cytosol]

35. t_Cytosine
   Cytosine [boundary] <-> Cytosine [cytosol]

36. t_DAlanine
   D-Alanine [boundary] <-> D-Alanine [cytosol]

37. t_Deoxyadenosine
   Deoxyadenosine [boundary] <-> Deoxyadenosine [cytosol]

38. t_Deoxycytidine
   Deoxycytidine [boundary] <-> Deoxycytidine [cytosol]

39. t_Deoxyguanosine
   Deoxyguanosine [boundary] <-> Deoxyguanosine [cytosol]

40. t_Deoxyinosine
   Deoxyinosine [boundary] <-> Deoxyinosine [cytosol]

41. t_Deoxyuridine
   Deoxyuridine [boundary] <-> Deoxyuridine [cytosol]

42. t_DRibose
   D-Ribose [boundary] <-> D-Ribose [cytosol]

43. t_DSerine
   D-Serine [boundary] <-> D-Serine [cytosol]

44. t_Glycerol
   Glycerol [boundary] <-> Glycerol [cytosol]

45. t_GSH
   GSH [boundary] <-> GSH [cytosol]

46. t_Guanine
   Guanine [boundary] <-> Guanine [cytosol]

47. t_H2S2O3
   H2S2O3 [boundary] <-> H2S2O3 [cytosol]

48. t_Heme
   Heme [boundary] <-> Heme [cytosol]

49. t_Homocysteine
   Homocysteine [boundary] <-> Homocysteine [cytosol]

50. t_HYXN
   HYXN [boundary] <-> HYXN [cytosol]

51. t_Inosine
   Inosine [boundary] <-> Inosine [cytosol]

52. t_LACT
   LACT [boundary] <-> LACT [cytosol]

53. t_LAlanine
   L-Alanine [boundary] <-> L-Alanine [cytosol]

54. t_LArabinose
   L-Arabinose [boundary] <-> L-Arabinose [cytosol]

55. t_LArginine
   L-Arginine [boundary] <-> L-Arginine [cytosol]

56. t_LAsparagine
   L-Asparagine [boundary] <-> L-Asparagine [cytosol]

57. t_LAspartate
   L-Aspartate [boundary] <-> L-Aspartate [cytosol]

58. t_LCysteine
   L-Cysteine [boundary] <-> L-Cysteine [cytosol]

59. t_LGlutamate
   L-Glutamate [boundary] <-> L-Glutamate [cytosol]

60. t_LGlutamine
   L-Glutamine [boundary] <-> L-Glutamine [cytosol]

61. t_LHistidine
   L-Histidine [boundary] <-> L-Histidine [cytosol]

62. t_LInositol
   L-Inositol [boundary] <-> L-Inositol [cytosol]

63. t_LIsoleucine
   L-Isoleucine [boundary] <-> L-Isoleucine [cytosol]

64. t_LLeucine
   L-Leucine [boundary] <-> L-Leucine [cytosol]

65. t_LLysine
   L-Lysine [boundary] <-> L-Lysine [cytosol]

66. t_LMethionine
   L-Methionine [boundary] <-> L-Methionine [cytosol]

67. t_LPhenylalanine
   L-Phenylalanine [boundary] <-> L-Phenylalanine [cytosol]

68. t_LThreonine
   L-Threonine [boundary] <-> L-Threonine [cytosol]

69. t_LTryptophan
   L-Tryptophan [boundary] <-> L-Tryptophan [cytosol]

70. t_LTyrosine
   L-Tyrosine [boundary] <-> L-Tyrosine [cytosol]

71. t_LValine
   L-Valine [boundary] <-> L-Valine [cytosol]

72. t_Maltose
   Maltose [boundary] <-> Maltose [cytosol]

73. t_Niacin
   Niacin [boundary] <-> Niacin [cytosol]

74. t_Ornithine
   Ornithine [boundary] <-> Ornithine [cytosol]

75. t_PPi
   PPi [boundary] <-> PPi [cytosol]

76. t_Pyridoxol
   Pyridoxol [boundary] <-> Pyridoxol [cytosol]

77. t_XAN
   XAN [boundary] <-> XAN [cytosol]

78. t_5Deoxyadenosine
   5'-Deoxyadenosine [boundary] <-> 5'-Deoxyadenosine [cytosol]

79. t_Acetoacetate
   Acetoacetate [boundary] <-> Acetoacetate [cytosol]

80. t_Calomide
   Calomide [boundary] <-> Calomide [cytosol]

81. t_Cbl
   Cbl [boundary] <-> Cbl [cytosol]

82. t_Citrate
   Citrate [boundary] <-> Citrate [cytosol]

83. t_CysGly
   Cys-Gly [boundary] <-> Cys-Gly [cytosol]

84. t_Dulcose
   Dulcose [boundary] <-> Dulcose [cytosol]

85. t_Glycine
   Glycine [boundary] <-> Glycine [cytosol]

86. t_Glycolaldehyde
   Glycolaldehyde [boundary] <-> Glycolaldehyde [cytosol]

87. t_LProline
   L-Proline [boundary] <-> L-Proline [cytosol]

88. t_Maltohexaose
   Maltohexaose [boundary] <-> Maltohexaose [cytosol]

89. t_Methanol
   Methanol [boundary] <-> Methanol [cytosol]

90. t_NAcetylDglucosamine
   N-Acetyl-D-glucosamine [boundary] <-> N-Acetyl-D-glucosamine [cytosol]

91. t_PM
   PM [boundary] <-> PM [cytosol]

92. t_Putrescine
   Putrescine [boundary] <-> Putrescine [cytosol]

93. t_Pyridoxal
   Pyridoxal [boundary] <-> Pyridoxal [cytosol]

94. t_Riboflavin
   Riboflavin [boundary] <-> Riboflavin [cytosol]

95. t_Salicin
   Salicin [boundary] <-> Salicin [cytosol]

96. t_Sorbitol
   Sorbitol [boundary] <-> Sorbitol [cytosol]

97. t_Spermidine
   Spermidine [boundary] <-> Spermidine [cytosol]

98. t_Sucrose
   Sucrose [boundary] <-> Sucrose [cytosol]

99. t_Taurine
   Taurine [boundary] <-> Taurine [cytosol]

100. t_Thiamin
   Thiamin [boundary] <-> Thiamin [cytosol]

101. t_Thymidine
   Thymidine [boundary] <-> Thymidine [cytosol]

102. t_TRHL
   TRHL [boundary] <-> TRHL [cytosol]

103. t_Uracil
   Uracil [boundary] <-> Uracil [cytosol]

104. t_Uridine
   Uridine [boundary] <-> Uridine [cytosol]

105. t_Ursin
   Ursin [boundary] <-> Ursin [cytosol]

106. t_Mn2+
   Mn2+ [boundary] <-> Mn2+ [cytosol]

107. t_Fumarate
   Fumarate [boundary] <-> Fumarate [cytosol]

108. t_Oxidized glutathione
   Oxidized glutathione [boundary] <-> Oxidized glutathione [cytosol]

109. t_Adenine
   Adenine [boundary] <-> Adenine [cytosol]

110. t_Nicotinamide
   Nicotinamide [boundary] <-> Nicotinamide [cytosol]

111. t_Co2+
   Co2+ [boundary] <-> Co2+ [cytosol]

112. t_D-Glutamate
   D-Glutamate [boundary] <-> D-Glutamate [cytosol]

113. t_Nitrate
   Nitrate [boundary] <-> Nitrate [cytosol]

114. t_Chorismate
   Chorismate [boundary] <-> Chorismate [cytosol]

115. t_Folate
   Folate [boundary] <-> Folate [cytosol]

116. t_N-Acetyl-D-mannosamine
   N-Acetyl-D-mannosamine [boundary] <-> N-Acetyl-D-mannosamine [cytosol]

117. t_Siroheme
   Siroheme [boundary] <-> Siroheme [cytosol]

118. t_Selenate
   Selenate [boundary] <-> Selenate [cytosol]

119. t_Menaquinone 7
   Menaquinone 7 [boundary] <-> Menaquinone 7 [cytosol]

120. NADH dehydrogenase (menaquinone-7 & 4 protons), EC 1.6.5.3
   NADH [cytosol] + 5 H+ [cytosol] + Menaquinone 7 [cytosol] -> NAD [cytosol] + mql7 [cytosol] + 4 H+ [extracellularC]

121. NADH dehydrogenase (Menaquinone 7 & 2 protons)
   NADH [cytosol] + 3 H+ [cytosol] + Menaquinone 7 [cytosol] -> NAD [cytosol] + mql7 [cytosol] + 2 H+ [extracellularC]

122. t_2-Demethylmenaquinone 8
   2-Demethylmenaquinone 8 [boundary] <-> 2-Demethylmenaquinone 8 [cytosol]

123. NADH dehydrogenase (demethylmenaquinone-8 & 3 protons) (periplasm), EC 1.6.5.3
   NADH [cytosol] + 2-Demethylmenaquinone 8 [cytosol] + H+ [extracellularC] -> NAD [cytosol] + 2-Demethylmenaquinol 8 [cytosol]

124. NADH dehydrogenase (demethylmenaquinone-8 & 2.8 protons), EC 1.6.5.3
   NADH [cytosol] + 3.8 H+ [cytosol] + 2-Demethylmenaquinone 8 [cytosol] -> NAD [cytosol] + 2-Demethylmenaquinol 8 [cytosol] + 2.8 H+ [extracellularC]

125. t_Menaquinone 8
   Menaquinone 8 [boundary] <-> Menaquinone 8 [cytosol]

126. NADH dehydrogenase (menaquinone-8 & 3 protons) (periplasm), EC 1.6.5.3
   NADH [cytosol] + 4 H+ [cytosol] + Menaquinone 8 [cytosol] -> NAD [cytosol] + Menaquinol 8 [cytosol] + 3 H+ [extracellularC]

127. NADH dehydrogenase (menaquinone-8 & 2 protons), EC 1.6.5.3
   NADH [cytosol] + 3 H+ [cytosol] + Menaquinone 8 [cytosol] -> NAD [cytosol] + Menaquinol 8 [cytosol] + 2 H+ [extracellularC]

128. t_Ubiquinone-8
   Ubiquinone-8 [boundary] <-> Ubiquinone-8 [cytosol]

129. t_2-Oxobutyrate
   2-Oxobutyrate [boundary] <-> 2-Oxobutyrate [cytosol]

130. t_3MOP
   3MOP [boundary] <-> 3MOP [cytosol]

131. t_Neu5Ac
   Neu5Ac [boundary] <-> Neu5Ac [cytosol]

132. t_Glycerol-3-phosphate
   Glycerol-3-phosphate [boundary] <-> Glycerol-3-phosphate [cytosol]

133. t_H+
   H+ [boundary] <-> H+ [cytosol]

134. t_indol
   indol [boundary] <-> indol [cytosol]

135. t_Nicotinamide ribonucleotide
   Nicotinamide ribonucleotide [boundary] <-> Nicotinamide ribonucleotide [cytosol]

136. t_PAN
   PAN [boundary] <-> PAN [cytosol]

137. t_Pyridoxal phosphate
   Pyridoxal phosphate [boundary] <-> Pyridoxal phosphate [cytosol]

138. t_Zn2+
   Zn2+ [boundary] <-> Zn2+ [cytosol]

139. t_1,2-Diacyl-sn-glycerol dioctadecanoyl
   1,2-Diacyl-sn-glycerol dioctadecanoyl [boundary] <-> 1,2-Diacyl-sn-glycerol dioctadecanoyl [cytosol]

140. t_meso-2,6-Diaminopimelate
   meso-2,6-Diaminopimelate [boundary] <-> meso-2,6-Diaminopimelate [cytosol]

141. t_L-Serine
   L-Serine [boundary] <-> L-Serine [cytosol]

142. t_D-Fructose
   D-Fructose [boundary] <-> D-Fructose [cytosol]

143. t_D-Mannose
   D-Mannose [boundary] <-> D-Mannose [cytosol]

144. t_Arachidonate
   Arachidonate [boundary] <-> Arachidonate [cytosol]

145. t_beta D-Galactose
   beta D-Galactose [boundary] <-> beta D-Galactose [cytosol]

146. t_L-Fucose
   L-Fucose [boundary] <-> L-Fucose [cytosol]

147. t_Arabinan
   Arabinan [boundary] <-> Arabinan [cytosol]

148. t_Starch
   Starch [boundary] <-> Starch [cytosol]

149. t_octanoate
   octanoate [boundary] <-> octanoate [cytosol]

150. t_Melibiose
   Melibiose [boundary] <-> Melibiose [cytosol]

151. t_Linolenate
   Linolenate [boundary] <-> Linolenate [cytosol]

152. t_Amylose
   Amylose [boundary] <-> Amylose [cytosol]

153. t_Linoleate
   Linoleate [boundary] <-> Linoleate [cytosol]

154. t_Raffinose_Melitose
   Melitose [boundary] <-> Melitose [cytosol]

155. t_Isovaleric_acid
   Isovaleric acid [boundary] <-> Isovaleric acid [cytosol]

156. t_H2O2
   H2O2 [boundary] <-> H2O2 [cytosol]

157. NADH dehydrogenase (ubiquinone-8 & 3 protons) (periplasm), EC 1.6.5.3
   NADH [cytosol] + 4 H+ [cytosol] + Ubiquinone-8 [cytosol] -> NAD [cytosol] + Ubiquinol-8 [cytosol] + 3 H+ [extracellularC]

158. NADH:ubiquinone oxidoreductase, EC 1.6.5.3, 1.6.99.3
   QH2 [cytosol] -> Q [cytosol] + 2 H+ [extracellularC]

159. NADH dehydrogenase (ubiquinone-8 & 4 protons), EC 1.6.5.3
   NADH [cytosol] + 5 H+ [cytosol] + Ubiquinone-8 [cytosol] -> NAD [cytosol] + Ubiquinol-8 [cytosol] + 4 H+ [extracellularC]

160. NADH dehydrogenase (methylmenaquinone-7 & 4 protons), EC 1.6.5.3
   NADH [cytosol] + 5 H+ [cytosol] + methylmenaquinone 7 [cytosol] -> NAD [cytosol] + methymenaquinol 7 [cytosol] + 4 H+ [extracellularC]

161. ATPase, cytosolic, EC 3.6.3.6
   H2O [cytosol] + ATP [cytosol] -> ADP [cytosol] + Phosphate [cytosol] + H+ [extracellularC]

162. NADH dehydrogenase (ubiquinone-8 & 3.5 protons), EC 1.6.5.3
   NADH [cytosol] + 4.5 H+ [cytosol] + Ubiquinone-8 [cytosol] -> NAD [cytosol] + Ubiquinol-8 [cytosol] + 3.5 H+ [extracellularC]

163. t_Sulfite
   Sulfite [boundary] <-> Sulfite [cytosol]

164. t_Nitrogen
   N2 [boundary] <-> N2 [cytosol]

Subsystem: Transport